Organism: Fontisphaera persica B-154, genome GCF_024832785.1 (Verrucomicrobiota); 9 of 10 orthologous groups of one pathway present.

- PyrB, Asparta (COG0540; Hte carbamoyltransferase, catalytic subunit): NXS98_RS01395 (WP_283846672.1, 315 aa)
- AllB, Dihydroorotase (COG0044; EC 3.5.2.3): NXS98_RS12600 (WP_283845362.1, 456 aa)
- PyrD, Dihydroorotate dehydrogenase (COG0167; EC 1.3.5.2): NXS98_RS05255 (WP_283847425.1, 305 aa), NXS98_RS11220 (WP_283845068.1, 334 aa)
- PyrE, Orotate phosphoribosyltransferase (COG0461; EC 2.4.2.10): NXS98_RS10350 (WP_283844890.1, 188 aa)
- PyrF, Orotidine-5'-phosphate decarboxylase (COG0284; EC 4.1.1.23): NXS98_RS07885 (WP_283847935.1, 237 aa)
- Adk, Adenylate kinase (COG0563; EC 2.7.4.3): NXS98_RS12645 (WP_283845370.1, 220 aa)
- PyrH, Uridylate kinase (COG0528; EC 2.7.4.22): NXS98_RS06365 (WP_283847640.1, 243 aa)
- Ndk, Nucleoside diphosphate kinase (COG0105; EC 2.7.4.6): NXS98_RS12045 (WP_283845243.1, 394 aa)
- PyrG, CTP synthase (UTP-ammonia lyase) (COG0504; EC 6.3.4.2): NXS98_RS05620 (WP_283847496.1, 540 aa)
Not found in this genome: PyrC (COG0418)

Pathway or system: Pyrimidine biosynthesis.
